Organism: Aegilops tauschii
Source: MapMan bin assignment (PLAZA 5.0)

Receptor (1):
AET2Gv21229500

MapMan bin: Phytohormone action > signalling peptides > NCRP (non-cysteine-rich-peptide) category > PNP-peptide activity
Identifier: 11.10.1.12
Parent bin: Phytohormone action > signalling peptides > NCRP (non-cysteine-rich-peptide) category
Child terms with annotated genes: Phytohormone action > signalling peptides > NCRP (non-cysteine-rich-peptide) category > PNP-peptide activity > PNP peptide receptor (PNP-R) (1)
